NAD(+) biosynthesis in Porphyra umbilicalis

Class: Cofactor biosynthesis. Proteins placed by automatic annotation (unreviewed entries).

Sub-pathway: NAD(+) from deamido-NAD(+) (L-Gln route)
Step 1 of 1: NAD(+) synthase (glutamine-hydrolyzing) (EC 6.3.5.1). Genes: BU14_0288s0034 (A0A1X6P0S5)
  deamido-NAD(+) + L-glutamine + ATP + H2O = L-glutamate + AMP + diphosphate + NAD(+) + H(+) [RHEA:24384]

Sub-pathway: nicotinate D-ribonucleotide from nicotinate
Step 1 of 1: nicotinate phosphoribosyltransferase (EC 6.3.4.21). Genes: BU14_0084s0018 (A0A1X6PEC8)
  5-phospho-alpha-D-ribose 1-diphosphate + nicotinate + ATP + H2O = nicotinate beta-D-ribonucleotide + ADP + phosphate + diphosphate [RHEA:36163]
